CTP biosynthesis via de novo pathway in Sphingobacterium cellulitidis

Class: Pyrimidine metabolism. Proteins placed by automatic annotation (unreviewed entries).

Sub-pathway: UDP from UMP (UMPK route)
Step 1 of 1: UMP kinase (EC 2.7.4.22). Genes: pyrH (GCM10011516_01490, A0A8H9FYJ2)
  UMP + ATP = UDP + ADP [RHEA:24400]

Sub-pathway: CTP from UDP
Step 2 of 2: CTP synthase (glutamine hydrolyzing) (EC 6.3.4.2). Genes: pyrG (GCM10011516_19760, A0A8H9G2Z7)
  UTP + L-glutamine + ATP + H2O = CTP + L-glutamate + ADP + phosphate + 2 H(+) [RHEA:26426]
  L-glutamine + H2O = L-glutamate + NH4(+) [RHEA:15889]
  UTP + NH4(+) + ATP = CTP + ADP + phosphate + 2 H(+) [RHEA:16597]
